Organism: Martinezella lusitana. Proteins placed by automatic annotation (unreviewed entries).

Sub-pathway: lipid IV(A) from (3R)-3-hydroxytetradecanoyl-[acyl-carrier-protein] and UDP-N-acetyl-alpha-D-glucosamine
Step 1 of 6: acyl-[acyl-carrier-protein]--UDP-N-acetylglucosamine O-acyltransferase (EC 2.3.1.129). Genes: lpxA (GA0061101_105188, A0A1C3VFQ1), lpxA (GR212_07570, A0A6L9U4F8), lpxA (GGD46_004826, A0A7X0MFZ2)
  a (3R)-hydroxyacyl-[ACP] + UDP-N-acetyl-alpha-D-glucosamine = a UDP-3-O-[(3R)-3-hydroxyacyl]-N-acetyl-alpha-D-glucosamine + holo-[ACP] [RHEA:67812]
Step 2 of 6: UDP-3-O-acyl-N-acetylglucosamine deacetylase (EC 3.5.1.108). Genes: lpxC (GA0061101_106258, A0A1C3VUQ5), lpxC (GR212_16780, A0A6L9U5P5), lpxC (GGD46_002242, A0A7X0IQL7)
  a UDP-3-O-[(3R)-3-hydroxyacyl]-N-acetyl-alpha-D-glucosamine + H2O = a UDP-3-O-[(3R)-3-hydroxyacyl]-alpha-D-glucosamine + acetate [RHEA:67816]
Step 6 of 6: tetraacyldisaccharide 4'-kinase (EC 2.7.1.130). Genes: lpxK (GA0061101_101548, A0A1C3U5X6), lpxK (GR212_00820, A0A6L9U0U7), lpxK (GGD46_000122, A0A7X0ILF1)
  a lipid A disaccharide + ATP = a lipid IVA + ADP + H(+) [RHEA:67840]

Pathway: lipid IV(A) biosynthesis (glycolipid biosynthesis) in Martinezella lusitana.
